Type II secretion/Type IV pili in Escherichia coli K-12 sub MG1655

Genome GCF_000005845.2 (Gammaproteobacteria); 15 of 27 orthologous groups present.

- EpsS, Type II secretion system pilotin AspS/EpsS (COG6003): b2971 (NP_417445.1, 136 aa)
- GspC, Type II secretion system/type IV pili GspC/PulC/PilP protein, contains PDZ domain (COG3031): b2970 (YP_010051199.1, 331 aa), b3324 (NP_417783.1, 271 aa)
- GspD, Type II/type III secretion systems/type IV pilus secretin GspD/PulD/PilQ/YscC/InvG/EscC/HrcC,GspD/ SctC family (COG1450): b3325 (NP_417784.4, 650 aa)
- GspE, Type II secretion system/type IV pilus assembly ATPase GspE/PulE/PilB (COG2804): b0107 (NP_414649.1, 461 aa), b3326 (NP_417785.1, 493 aa)
- GspF, Type II secretion system/type IV pilus membrane platform protein GspF/PulF/PilC (COG1459): b0106 (NP_414648.1, 400 aa), b3327 (NP_417786.1, 398 aa)
- GspL, Type II secretion system/type IV pilus alignment protein GspL/PulL/PilM (COG4972): b3395 (NP_417854.4, 259 aa)
- GspM, Type II secretion system/type IV pilus alignment protein GspM/PulM/PilN (COG3166): b3394 (NP_417853.1, 179 aa)
- GspO, Type II secretion system/type IV prepilin peptidase GspO/PulO/PilD (COG1989): b2972 (NP_417446.4, 269 aa), b3335 (NP_417794.1, 225 aa)
- GspO, Type II secretion system/type IV prepilin peptidase GspO/PulO/PilD (COG2165): b2826 (NP_417303.1, 156 aa), b3328 (NP_417787.1, 145 aa), b3329 (NP_417788.1, 169 aa), b3330 (NP_417789.4, 125 aa)
- GspS, Type II secretion system pilotin GspS/PulS/OutS/YacC (COG6002): b0122 (NP_414664.4, 115 aa)
- ComE, Type II secretion system/DNA uptake membrane channel ComE/HofQ (COG4796): b3391 (NP_417850.1, 412 aa)
- PulJ, Type II secretion system protein PulJ/XcpW (COG4795): b2825 (NP_417302.1, 187 aa), b3331 (NP_417790.1, 195 aa)
- PilA, Type IV pilus major pilin PilA (COG4969): b0108 (NP_414650.1, 146 aa)
- PilT, Type IV pilus retraction ATPase PilT/PilU (COG2805): b2950 (NP_417425.2, 326 aa)
- PilV, Type IV pilus minor pilin/pseudopilin PilV (COG4967): b2823 (NP_417300.1, 107 aa)
Not found in this genome: FimT (COG4970), GspN (COG6001), PilO (COG3167), FimV (COG3170), PilE (COG4968), PilF (COG3063), PilJ (COG6004), PilW (COG4966), PilX (COG4726), PilY1 (COG3419), PilX2 (COG6006), PilY2 (COG6005)
